# Vesicle trafficking > endocytic trafficking > ESCRT-mediated sorting > VPS4-VTA1 ESCRT-disassembly complex > ATPase component VPS4/SKD1

Organism: Manihot esculenta
Source: MapMan bin assignment (MapMan store resource 540)

Genes assigned to this bin (2):
- LOC110626144 (protein SUPPRESSOR OF K(+) TRANSPORT GROWTH DEFECT 1)
- LOC110613580 (protein SUPPRESSOR OF K(+) TRANSPORT GROWTH DEFECT 1)

Identifier: 22.3.1.4.1
Parent bin: Vesicle trafficking > endocytic trafficking > ESCRT-mediated sorting > VPS4-VTA1 ESCRT-disassembly complex
